Protein ubiquitination in Pelagomonas calceolata

Class: Protein modification. Proteins placed by automatic annotation (unreviewed entries).

Other members. Genes: PECAL_2P23590 (A0A7S3ZKE2), PECAL_5P26550 (A0A7S4A6B2), PECAL_6P01490 (A0A7S4A7T4), PECAL_1P32820 (A0A7S4E6Y4), PECAL_1P20990 (A0A7S4E887), PECAL_2P23570 (A0A7S4EDH9), PECAL_2P30350 (A0A8J2SFS9), PECAL_5P09060 (A0A8J2SYP9), PECAL_6P05770 (A0A8J2T0A4), PECAL_6P16050 (A0A8J2T0K2), PECAL_1P09230 (A0A8J2WT95), PECAL_6P04390 (A0A8J2X3C7)
